A KEGG organism pathway
Organism: Jeotgalicoccus sp. ATCC 8456 (Prokaryotes > Bacteria > Bacilli > Jeotgalicoccus)
Projected from a reference pathway through KEGG orthologs, so not all of it need apply to this organism.

## Reaction sequence 1
(1) Acetyl-[acyl-carrier protein] + Malonyl-[acyl-carrier protein] => Acetoacetyl-[acp]. Acetyl-[acyl-carrier protein] + Malonyl-[acyl-carrier protein] <=> Acetoacetyl-[acp] + CO2 + Acyl-carrier protein (R04355, EC 2.3.1.179). Catalysed by 3-oxoacyl-[acyl-carrier-protein] synthase II: fabF (JEM45_04630), fabF (JEM45_07245).
(2) Acetoacetyl-[acp] <=> (3R)-3-Hydroxybutanoyl-[acyl-carrier protein]. (3R)-3-Hydroxybutanoyl-[acyl-carrier protein] + NADP+ <=> Acetoacetyl-[acp] + NADPH + H+ (R04533, EC 1.1.1.100). Catalysed by 3-oxoacyl-[acyl-carrier protein] reductase: JEM45_03505, fabG (JEM45_03740).
(3) (3R)-3-Hydroxybutanoyl-[acyl-carrier protein] <=> But-2-enoyl-[acyl-carrier protein]. (3R)-3-Hydroxybutanoyl-[acyl-carrier protein] <=> But-2-enoyl-[acyl-carrier protein] + H2O (R04428, EC 4.2.1.59). Catalysed by 3-hydroxyacyl-[acyl-carrier-protein] dehydratase: fabZ (JEM45_09685).
(4) But-2-enoyl-[acyl-carrier protein] <=> Butyryl-[acp]. Butyryl-[acp] + NAD+ <=> But-2-enoyl-[acyl-carrier protein] + NADH + H+ (R04429, EC 1.3.1.9). Catalysed by enoyl-[acyl-carrier protein] reductase I: fabI (JEM45_04570). Alternatively: Butyryl-[acp] + NADP+ <=> But-2-enoyl-[acyl-carrier protein] + NADPH + H+ (R04430, EC 1.3.1.10). Catalysed by enoyl-[acyl-carrier protein] reductase I: fabI.
(5) Butyryl-[acp] + Malonyl-[acyl-carrier protein] => 3-Oxohexanoyl-[acp]. Butyryl-[acp] + Malonyl-[acyl-carrier protein] <=> 3-Oxohexanoyl-[acp] + CO2 + Acyl-carrier protein (R04952, EC 2.3.1.179). Catalysed by 3-oxoacyl-[acyl-carrier-protein] synthase II: fabF.
(6) 3-Oxohexanoyl-[acp] <=> (3R)-3-Hydroxyhexanoyl-[acyl-carrier protein]. (3R)-3-Hydroxyhexanoyl-[acyl-carrier protein] + NADP+ <=> 3-Oxohexanoyl-[acp] + NADPH + H+ (R04953, EC 1.1.1.100). Catalysed by 3-oxoacyl-[acyl-carrier protein] reductase: JEM45_03505, fabG.
(7) (3R)-3-Hydroxyhexanoyl-[acyl-carrier protein] <=> trans-Hex-2-enoyl-[acp]. (3R)-3-Hydroxyhexanoyl-[acyl-carrier protein] <=> trans-Hex-2-enoyl-[acp] + H2O (R04954, EC 4.2.1.59). Catalysed by 3-hydroxyacyl-[acyl-carrier-protein] dehydratase: fabZ.
(8) trans-Hex-2-enoyl-[acp] <=> Hexanoyl-[acp]. Hexanoyl-[acp] + NAD+ <=> trans-Hex-2-enoyl-[acp] + NADH + H+ (R04955, EC 1.3.1.9). Catalysed by enoyl-[acyl-carrier protein] reductase I: fabI. Alternatively: Hexanoyl-[acp] + NADP+ <=> trans-Hex-2-enoyl-[acp] + NADPH + H+ (R04956, EC 1.3.1.10). Catalysed by enoyl-[acyl-carrier protein] reductase I: fabI.
(9) Hexanoyl-[acp] + Malonyl-[acyl-carrier protein] => 3-Oxooctanoyl-[acp]. Hexanoyl-[acp] + Malonyl-[acyl-carrier protein] <=> 3-Oxooctanoyl-[acp] + CO2 + Acyl-carrier protein (R04957, EC 2.3.1.179). Catalysed by 3-oxoacyl-[acyl-carrier-protein] synthase II: fabF.
(10) 3-Oxooctanoyl-[acp] <=> (3R)-3-Hydroxyoctanoyl-[acyl-carrier protein]. (3R)-3-Hydroxyoctanoyl-[acyl-carrier protein] + NADP+ <=> 3-Oxooctanoyl-[acp] + NADPH + H+ (R04536, EC 1.1.1.100). Catalysed by 3-oxoacyl-[acyl-carrier protein] reductase: JEM45_03505, fabG.
(11) (3R)-3-Hydroxyoctanoyl-[acyl-carrier protein] <=> trans-Oct-2-enoyl-[acp]. (3R)-3-Hydroxyoctanoyl-[acyl-carrier protein] <=> trans-Oct-2-enoyl-[acp] + H2O (R04537, EC 4.2.1.59). Catalysed by 3-hydroxyacyl-[acyl-carrier-protein] dehydratase: fabZ.
(12) trans-Oct-2-enoyl-[acp] <=> Octanoyl-[acp]. Octanoyl-[acp] + NAD+ <=> trans-Oct-2-enoyl-[acp] + NADH + H+ (R04958, EC 1.3.1.9). Catalysed by enoyl-[acyl-carrier protein] reductase I: fabI. Alternatively: Octanoyl-[acp] + NADP+ <=> trans-Oct-2-enoyl-[acp] + NADPH + H+ (R04959, EC 1.3.1.10). Catalysed by enoyl-[acyl-carrier protein] reductase I: fabI.
(13) Octanoyl-[acp] + Malonyl-[acyl-carrier protein] => 3-Oxodecanoyl-[acp]. Octanoyl-[acp] + Malonyl-[acyl-carrier protein] <=> 3-Oxodecanoyl-[acp] + CO2 + Acyl-carrier protein (R04960, EC 2.3.1.179). Catalysed by 3-oxoacyl-[acyl-carrier-protein] synthase II: fabF.
(14) 3-Oxodecanoyl-[acp] <=> (3R)-3-Hydroxydecanoyl-[acyl-carrier protein]. (3R)-3-Hydroxydecanoyl-[acyl-carrier protein] + NADP+ <=> 3-Oxodecanoyl-[acp] + NADPH (R04534, EC 1.1.1.100). Catalysed by 3-oxoacyl-[acyl-carrier protein] reductase: JEM45_03505, fabG.
(15) (3R)-3-Hydroxydecanoyl-[acyl-carrier protein] <=> trans-Dec-2-enoyl-[acp]. (3R)-3-Hydroxydecanoyl-[acyl-carrier protein] <=> trans-Dec-2-enoyl-[acp] + H2O (R04535, EC 4.2.1.59). Catalysed by 3-hydroxyacyl-[acyl-carrier-protein] dehydratase: fabZ.
(16) trans-Dec-2-enoyl-[acp] <=> Decanoyl-[acp]. Decanoyl-[acp] + NAD+ <=> trans-Dec-2-enoyl-[acp] + NADH + H+ (R04961, EC 1.3.1.9). Catalysed by enoyl-[acyl-carrier protein] reductase I: fabI. Alternatively: Decanoyl-[acp] + NADP+ <=> trans-Dec-2-enoyl-[acp] + NADPH + H+ (R04962, EC 1.3.1.10). Catalysed by enoyl-[acyl-carrier protein] reductase I: fabI.
(17) Decanoyl-[acp] + Malonyl-[acyl-carrier protein] => 3-Oxododecanoyl-[acp]. Decanoyl-[acp] + Malonyl-[acyl-carrier protein] <=> 3-Oxododecanoyl-[acp] + CO2 + Acyl-carrier protein (R04963, EC 2.3.1.179). Catalysed by 3-oxoacyl-[acyl-carrier-protein] synthase II: fabF.
(18) 3-Oxododecanoyl-[acp] <=> (3R)-3-Hydroxydodecanoyl-[acyl-carrier protein]. (3R)-3-Hydroxydodecanoyl-[acyl-carrier protein] + NADP+ <=> 3-Oxododecanoyl-[acp] + NADPH + H+ (R04964, EC 1.1.1.100). Catalysed by 3-oxoacyl-[acyl-carrier protein] reductase: JEM45_03505, fabG.
(19) (3R)-3-Hydroxydodecanoyl-[acyl-carrier protein] <=> trans-Dodec-2-enoyl-[acp]. (3R)-3-Hydroxydodecanoyl-[acyl-carrier protein] <=> trans-Dodec-2-enoyl-[acp] + H2O (R04965, EC 4.2.1.59). Catalysed by 3-hydroxyacyl-[acyl-carrier-protein] dehydratase: fabZ.
(20) trans-Dodec-2-enoyl-[acp] <=> Dodecanoyl-[acyl-carrier protein]. Dodecanoyl-[acyl-carrier protein] + NAD+ <=> trans-Dodec-2-enoyl-[acp] + NADH + H+ (R04724, EC 1.3.1.9). Catalysed by enoyl-[acyl-carrier protein] reductase I: fabI. Alternatively: Dodecanoyl-[acyl-carrier protein] + NADP+ <=> trans-Dodec-2-enoyl-[acp] + NADPH + H+ (R04725, EC 1.3.1.10). Catalysed by enoyl-[acyl-carrier protein] reductase I: fabI.
(21) Dodecanoyl-[acyl-carrier protein] + Malonyl-[acyl-carrier protein] => 3-Oxotetradecanoyl-[acp]. Dodecanoyl-[acyl-carrier protein] + Malonyl-[acyl-carrier protein] <=> 3-Oxotetradecanoyl-[acp] + CO2 + Acyl-carrier protein (R04726, EC 2.3.1.179). Catalysed by 3-oxoacyl-[acyl-carrier-protein] synthase II: fabF.
(22) 3-Oxotetradecanoyl-[acp] <=> (3R)-3-Hydroxytetradecanoyl-[acyl-carrier protein]. (3R)-3-Hydroxytetradecanoyl-[acyl-carrier protein] + NADP+ <=> 3-Oxotetradecanoyl-[acp] + NADPH + H+ (R04566, EC 1.1.1.100). Catalysed by 3-oxoacyl-[acyl-carrier protein] reductase: JEM45_03505, fabG.
(23) (3R)-3-Hydroxytetradecanoyl-[acyl-carrier protein] <=> trans-Tetradec-2-enoyl-[acp]. (3R)-3-Hydroxytetradecanoyl-[acyl-carrier protein] <=> trans-Tetradec-2-enoyl-[acp] + H2O (R04568, EC 4.2.1.59). Catalysed by 3-hydroxyacyl-[acyl-carrier-protein] dehydratase: fabZ.
(24) trans-Tetradec-2-enoyl-[acp] <=> Tetradecanoyl-[acp]. Tetradecanoyl-[acp] + NAD+ <=> trans-Tetradec-2-enoyl-[acp] + NADH + H+ (R04966, EC 1.3.1.9). Catalysed by enoyl-[acyl-carrier protein] reductase I: fabI. Alternatively: Tetradecanoyl-[acp] + NADP+ <=> trans-Tetradec-2-enoyl-[acp] + NADPH + H+ (R04967, EC 1.3.1.10). Catalysed by enoyl-[acyl-carrier protein] reductase I: fabI.
(25) Tetradecanoyl-[acp] + Malonyl-[acyl-carrier protein] => 3-Oxohexadecanoyl-[acp]. Tetradecanoyl-[acp] + Malonyl-[acyl-carrier protein] <=> 3-Oxohexadecanoyl-[acp] + CO2 + Acyl-carrier protein (R04968, EC 2.3.1.179). Catalysed by 3-oxoacyl-[acyl-carrier-protein] synthase II: fabF.
(26) 3-Oxohexadecanoyl-[acp] <=> (3R)-3-Hydroxypalmitoyl-[acyl-carrier protein]. (3R)-3-Hydroxypalmitoyl-[acyl-carrier protein] + NADP+ <=> 3-Oxohexadecanoyl-[acp] + NADPH + H+ (R04543, EC 1.1.1.100). Catalysed by 3-oxoacyl-[acyl-carrier protein] reductase: JEM45_03505, fabG.
(27) (3R)-3-Hydroxypalmitoyl-[acyl-carrier protein] <=> trans-Hexadec-2-enoyl-[acp]. (3R)-3-Hydroxypalmitoyl-[acyl-carrier protein] <=> trans-Hexadec-2-enoyl-[acp] + H2O (R04544, EC 4.2.1.59). Catalysed by 3-hydroxyacyl-[acyl-carrier-protein] dehydratase: fabZ.
(28) trans-Hexadec-2-enoyl-[acp] <=> Hexadecanoyl-[acp]. Hexadecanoyl-[acp] + NAD+ <=> trans-Hexadec-2-enoyl-[acp] + NADH + H+ (R04969, EC 1.3.1.9). Catalysed by enoyl-[acyl-carrier protein] reductase I: fabI. Alternatively: Hexadecanoyl-[acp] + NADP+ <=> trans-Hexadec-2-enoyl-[acp] + NADPH + H+ (R04970, EC 1.3.1.10). Catalysed by enoyl-[acyl-carrier protein] reductase I: fabI.

## Reaction sequence 2 (genes listed for only part of it)
(1) Acetyl-CoA <=> Malonyl-CoA. ATP + Acetyl-CoA + HCO3- <=> ADP + Orthophosphate + Malonyl-CoA (R00742, EC 6.4.1.2). Catalysed by acetyl-CoA carboxylase, biotin carboxylase subunit: accC (JEM45_02205), JEM45_10365; acetyl-CoA carboxylase carboxyl transferase subunit alpha: JEM45_01060; acetyl-CoA carboxylase carboxyl transferase subunit beta: JEM45_01055; acetyl-CoA carboxylase biotin carboxyl carrier protein: accB (JEM45_02210), JEM45_10360.
(2) Malonyl-CoA => Malonyl-[acyl-carrier protein]. Malonyl-CoA + Acyl-carrier protein <=> CoA + Malonyl-[acyl-carrier protein] (R01626, EC 2.3.1.39). Catalysed by [acyl-carrier-protein] S-malonyltransferase: fabD (JEM45_03745).
(3) From the substrate of step 1: Acetyl-CoA => Acetyl-[acyl-carrier protein]. Reaction R01624. No gene is listed for this step.
(4) Acetyl-[acyl-carrier protein] + Malonyl-[acyl-carrier protein] => Acetoacetyl-[acp]. Reaction R04355 (fabF), as in step 1 of reaction sequence 1.
- Alternative to steps 3-4: Acetyl-CoA + Malonyl-[acyl-carrier protein] => Acetoacetyl-[acp]. Acetyl-CoA + Malonyl-[acyl-carrier protein] <=> Acetoacetyl-[acp] + CoA + CO2 (R10707, EC 2.3.1.180). Catalysed by 3-oxoacyl-[acyl-carrier-protein] synthase III: JEM45_04635.

## Further reactions
- Acyl-[acyl-carrier protein] + Malonyl-[acyl-carrier protein] => 3-Oxoacyl-[acyl-carrier protein]. Acyl-[acyl-carrier protein] + Malonyl-[acyl-carrier protein] <=> 3-Oxoacyl-[acyl-carrier protein] + CO2 + Acyl-carrier protein (R02768, EC 2.3.1.179). Catalysed by 3-oxoacyl-[acyl-carrier-protein] synthase II: fabF.
- 3-Oxoacyl-[acyl-carrier protein] <=> (3R)-3-Hydroxyacyl-[acyl-carrier protein]. (3R)-3-Hydroxyacyl-[acyl-carrier protein] + NADP+ <=> 3-Oxoacyl-[acyl-carrier protein] + NADPH + H+ (R02767, EC 1.1.1.100). Catalysed by 3-oxoacyl-[acyl-carrier protein] reductase: JEM45_03505, fabG.
- (3R)-3-Hydroxyacyl-[acyl-carrier protein] <=> trans-2,3-Dehydroacyl-[acyl-carrier protein]. (3R)-3-Hydroxyacyl-[acyl-carrier protein] <=> trans-2,3-Dehydroacyl-[acyl-carrier protein] + H2O (R10208, EC 4.2.1.59). Catalysed by 3-hydroxyacyl-[acyl-carrier-protein] dehydratase: fabZ.
- trans-2,3-Dehydroacyl-[acyl-carrier protein] <=> Acyl-[acyl-carrier protein]. Acyl-[acyl-carrier protein] + NAD+ <=> trans-2,3-Dehydroacyl-[acyl-carrier protein] + NADH + H+ (R01403, EC 1.3.1.9). Catalysed by enoyl-[acyl-carrier protein] reductase I: fabI.
- trans-2,3-Dehydroacyl-[acyl-carrier protein] <=> Acyl-[acyl-carrier protein]. Acyl-[acyl-carrier protein] + NADP+ <=> trans-2,3-Dehydroacyl-[acyl-carrier protein] + NADPH + H+ (R01404, EC 1.3.1.10). Catalysed by enoyl-[acyl-carrier protein] reductase I: fabI.
- Hexadecanoyl-[acp] + Malonyl-[acyl-carrier protein] => 3-Oxostearoyl-[acp]. Hexadecanoyl-[acp] + Malonyl-[acyl-carrier protein] <=> 3-Oxostearoyl-[acp] + Acyl-carrier protein + CO2 (R07762, EC 2.3.1.179). Catalysed by 3-oxoacyl-[acyl-carrier-protein] synthase II: fabF.
- 3-Oxostearoyl-[acp] <=> (3R)-3-Hydroxyoctadecanoyl-[acyl-carrier protein]. 3-Oxostearoyl-[acp] + NADPH + H+ <=> (3R)-3-Hydroxyoctadecanoyl-[acyl-carrier protein] + NADP+ (R07763, EC 1.1.1.100). Catalysed by 3-oxoacyl-[acyl-carrier protein] reductase: JEM45_03505, fabG.
- (3R)-3-Hydroxyoctadecanoyl-[acyl-carrier protein] <=> (2E)-Octadecenoyl-[acp]. (3R)-3-Hydroxyoctadecanoyl-[acyl-carrier protein] <=> (2E)-Octadecenoyl-[acp] + H2O (R07764, EC 2.3.1.-, 4.2.1.-). Catalysed by 3-hydroxyacyl-[acyl-carrier-protein] dehydratase: fabZ.
- (2E)-Octadecenoyl-[acp] <=> Octadecanoyl-[acyl-carrier protein]. (2E)-Octadecenoyl-[acp] + NADH + H+ <=> Octadecanoyl-[acyl-carrier protein] + NAD+ (R07765, EC 1.3.1.9). Catalysed by enoyl-[acyl-carrier protein] reductase I: fabI.

## Other genes on the map
- JEM45_03735: acyl carrier protein [K02078]

Name of this pathway: Fatty acid biosynthesis - Jeotgalicoccus sp. ATCC 8456
KEGG pathway jea00061
Class: Metabolism > Lipid metabolism

## Modules complete in this genome
- Fatty acid biosynthesis, initiation (M00082)
- Fatty acid biosynthesis, elongation (M00083)
